# Aminobenzoate degradation - Vibrio campbellii ATCC BAA-1116
KEGG pathway vha00627
Organism: Vibrio campbellii ATCC BAA-1116 (Prokaryotes > Bacteria > other Gammaproteobacteria > Vibrio)
The steps and any description are KEGG's general ones. This genome's genes are matched to them by orthology.
Class: Metabolism > Xenobiotics biodegradation and metabolism

[Reactions]
  Benzoyl phosphate => Benzoate. Benzoyl phosphate + H2O <=> Benzoate + Orthophosphate (R01421, EC 3.6.1.7). Catalysed by acylphosphatase: VIBHAR_02367.
  Phenol => 4-Hydroxybenzoate. 4-Hydroxybenzoate <=> Phenol + CO2 (R01238, EC 4.1.1.61). Catalysed by flavin prenyltransferase: VIBHAR_00787.
